Arabinogalactan biosynthesis - Mycobacterium - Streptomyces lydicus A02
KEGG pathway sld00572
Organism: Streptomyces lydicus A02 (Prokaryotes > Bacteria > Actinomycetota > Streptomyces)
Projected from a reference pathway through KEGG orthologs, so not all of it need apply to this organism.
Class: Metabolism > Glycan biosynthesis and metabolism

Reactions:
Decaprenol phosphate + UDP-N-acetyl-D-glucosamine => GlcNAc-pyrophosphoryldecaprenol. UDP-N-acetyl-D-glucosamine + Decaprenol phosphate <=> UMP + GlcNAc-pyrophosphoryldecaprenol (R12075, EC 2.7.8.35). Catalysed by UDP-GlcNAc:undecaprenyl-phosphate/decaprenyl-phosphate GlcNAc-1-phosphate transferase: T261_2704.

Other genes on the map:
T261_5647: hypothetical protein [K16648; EC 2.4.2.-]
